Ribosome - Glarea lozoyensis
KEGG pathway glz03010
Organism: Glarea lozoyensis (Eukaryotes > Fungi > Ascomycetes > Leotiomycetes)
Genes are placed on KEGG's reference pathway by orthology. The organism may not use every step.
Class: Genetic Information Processing > Translation

## Genes
- GLAREA_05176: Ribosomal protein S2 [K02998]
- GLAREA_04455: Ribosomal protein S5 2-like protein [K02981]
- GLAREA_07603: Ribosomal protein S3 C-terminal [K02985]
- GLAREA_07060: 40S ribosomal protein S3 [K02984]
- GLAREA_08145: 40S ribosomal protein S4 [K02987]
- GLAREA_06310: Ribosomal protein S7 [K02989]
- GLAREA_03522: 40S ribosomal protein S6 [K02991]
- GLAREA_01816: 40S ribosomal protein S7 [K02993]
- GLAREA_03541: 40S ribosomal protein S8 [K02995]
- GLAREA_11984: Alpha-L RNA-binding motif [K02997]
- GLAREA_04227: Nucleic acid-binding protein [K02949]
- GLAREA_12926: L30e-like protein [K02951]
- GLAREA_00761: S15/NS1 RNA-binding protein [K02953]
- GLAREA_06906: Translational machinery component [K02955]
- GLAREA_12927: Ribosomal protein S8 [K02957]
- GLAREA_06908: Ribosomal protein S5 2-like protein [K02960]
- GLAREA_09618: Rps17e-like protein [K02962]
- GLAREA_04426: S13-like H2TH [K02964]
- GLAREA_01733: Winged helix DNA-binding protein [K02966]
- GLAREA_02852: Ribosomal protein S10 [K02969]
- GLAREA_08294: 40S ribosomal protein S21 [K02971]
- GLAREA_09215: Nucleic acid-binding protein [K02973]
- GLAREA_10376: Ribosomal proteins S24e, L23 and L15e [K02974]
- GLAREA_06319: 40S ribosomal protein S25 [K02975]
- GLAREA_05347: hypothetical protein [K02976]
- GLAREA_05348: Ubiquitin-like protein [K02977]
- GLAREA_04940: Nucleic acid-binding protein [K02979]
- GLAREA_10368: hypothetical protein [K02980]
- GLAREA_01441: hypothetical protein [K02983]
- GLAREA_03649: WD40 repeat-like protein [K14753]
- GLAREA_10015: WD40 repeat-like protein [K14753]
- GLAREA_05246: Ribosomal protein S2 [K02967]
- GLAREA_01971: Alpha-L RNA-binding motif [K02986]
- GLAREA_01506: Ribosomal protein S5 2-like protein [K02988]
- GLAREA_00696: Ribosomal protein S6 [K02990]
- GLAREA_10295: Ribosomal protein S7 [K02992]
- GLAREA_06942: Ribosomal protein S8 [K02994]
- GLAREA_07031: Ribosomal protein S5 2-like protein [K02996]
- GLAREA_11517: Translational machinery component [K02948]
- GLAREA_09266: Nucleic acid-binding protein [K02950]
- GLAREA_05870: S13-like H2TH [K02952]
- GLAREA_12061: Glucocorticoid receptor-like (DNA-binding) [K02954]
- GLAREA_09089: Ribosomal protein S16 [K02959]
- GLAREA_10130: Nucleic acid-binding protein [K02961]
- GLAREA_11020: Ribosomal protein S18 [K02963]
- GLAREA_01547: Ribosomal protein S19 [K02965]
- GLAREA_08975: hypothetical protein [K17402]
- GLAREA_04920: hypothetical protein [K17408]
- GLAREA_05566: hypothetical protein [K17411]
- GLAREA_10199: hypothetical protein [K17413]
- GLAREA_12573: hypothetical protein [K17415]
- GLAREA_03637: Translation protein [K02925]
- GLAREA_11695: Ribosomal protein L4 [K02930]
- GLAREA_00906: Translational machinery component [K02932]
- GLAREA_12296: hypothetical protein [K02934]
- GLAREA_10317: Ribosomal protein L30p/L7e [K02937]
- GLAREA_05955: L30e-like protein [K02936]
- GLAREA_07101: Translation proteins SH3-like protein [K02938]
- GLAREA_12298: Ribosomal protein L6 [K02940]
- GLAREA_11014: Ribosomal protein L16p/L10e [K02866]
- GLAREA_10257: Ribosomal protein L1 [K02865]
- GLAREA_00399: Ribosomal protein L5 [K02868]
- GLAREA_00173: 60S ribosomal protein L13 [K02873]
- GLAREA_10782: Ribosomal protein L13 [K02872]
- GLAREA_02594: 60S ribosomal protein L14 [K02875]
- GLAREA_07752: Ribosomal proteins S24e, L23 and L15e [K02877]
- GLAREA_04427: Ribosomal protein L22 [K02880]
- GLAREA_04624: Ribosomal proteins L15p and L18e [K02883]
- GLAREA_03730: 60S ribosomal protein L20 [K02882]
- GLAREA_10557: Ribosomal protein L19 (L19e) [K02885]
- GLAREA_11983: Translation proteins SH3-like protein [K02889]
- GLAREA_00652: 60S ribosomal protein L22 [K02891]
- GLAREA_08589: Ribosomal protein L14 [K02894]
- GLAREA_01072: Ribosomal proteins S24e, L23 and L15e [K02893]
- GLAREA_02502: Glucocorticoid receptor-like (DNA-binding) [K02896]
- GLAREA_08937: 60S ribosomal protein L24 [K02896]
- GLAREA_01535: Translation proteins SH3-like protein [K02898]
- GLAREA_05358: 60S ribosomal protein L27 [K02901]
- GLAREA_10073: Ribosomal proteins L15p and L18e [K02900]
- GLAREA_10283: 60S ribosomal protein L28 [K02903]
- GLAREA_11015: L30e-like protein [K02908]
- GLAREA_08426: Ribosomal protein L31e [K02910]
- GLAREA_01885: 60S ribosomal protein L34 [K02915]
- GLAREA_12333: Ribosomal protein L29 (L29p) [K02918]
- GLAREA_00836: Translation protein [K02917]
- GLAREA_05407: 60S ribosomal protein L36 (TRP36) [K02920]
- GLAREA_08325: Zn-binding ribosomal protein [K02922]
- GLAREA_09930: Zn-binding ribosomal protein [K02921]
- GLAREA_07441: 60S ribosomal protein L38 [K02923]
- GLAREA_00569: Zn-binding ribosomal protein [K02929]
- GLAREA_00743: 60S acidic ribosomal protein P0 [K02941]
- GLAREA_08997: 60S acidic ribosomal protein P1 [K02942]
- GLAREA_05642: hypothetical protein [K02943]
- GLAREA_12669: Ribosomal protein L1 [K02863]
- GLAREA_12319: Translation proteins SH3-like protein [K02886]
- GLAREA_00637: Translation protein [K02906]
- GLAREA_06186: Ribosomal protein L4 [K02926]
- GLAREA_10276: Ribosomal protein L5 [K02931]
- GLAREA_01573: Ribosomal protein L6 [K02933]
- GLAREA_11822: hypothetical protein [K02864]
- GLAREA_09498: Ribosomal L11/L12e N-terminal [K02867]
- GLAREA_12500: ClpS-like protein [K02935]
- GLAREA_06893: Ribosomal protein L13 [K02871]
- GLAREA_00700: Ribosomal proteins L15p and L18e [K02876]
- GLAREA_10203: Prokaryotic ribosomal protein L17 [K02879]
- GLAREA_06842: Translation proteins SH3-like protein [K02884]
- GLAREA_08775: L21p-like protein [K02888]
- GLAREA_10574: Ribosomal proteins S24e, L23 and L15e [K02892]
- GLAREA_05298: Translation proteins SH3-like protein [K02895]
- GLAREA_12671: Ribosomal L27 protein [K02899]
- GLAREA_09569: L28p-like protein [K02902]
- GLAREA_10954: Ribosomal protein L30p/L7e [K02907]
- GLAREA_04518: Ribosomal protein L36 [K02919]
- GLAREA_02762: hypothetical protein [K17421]
- GLAREA_02979: hypothetical protein [K17422]
- GLAREA_02994: Thioredoxin-like protein [K17424]
- GLAREA_09932: 50S ribosomal subunit L30 [K17427]
- GLAREA_01981: hypothetical protein [K17428]
- GLAREA_01918: hypothetical protein [K17430]
- GLAREA_00368: mitochondrial ribosomal protein L44 [K17434]
- GLAREA_05802: hypothetical protein [K17435]
- GLAREA_11630: hypothetical protein [K15033; EC 3.1.1.29]
- GLAREA_04737: RNase III [K17437]
- GLAREA_04494: hypothetical protein [K17438]
- GLAREA_06187: PEBP-like protein [K17439]
- GLAREA_07754: hypothetical protein [K17440]
